Organism: Saccharomonospora azurea NA-128. Proteins placed by automatic annotation (unreviewed entries).

Other members. Genes: SacazDRAFT_02827 (H8GBR2)

Pathway: L-ascorbate biosynthesis (cofactor biosynthesis) in Saccharomonospora azurea NA-128.
